L-lysine biosynthesis via DAP pathway in Shimia abyssi

Class: Amino-acid biosynthesis. Proteins placed by automatic annotation (unreviewed entries).

Sub-pathway: (S)-tetrahydrodipicolinate from L-aspartate
Step 1 of 4: aspartate kinase (EC 2.7.2.4). Genes: CLV88_10516 (A0A2P8FD25)
  L-aspartate + ATP = 4-phospho-L-aspartate + ADP [RHEA:23776]
Step 2 of 4: aspartate-semialdehyde dehydrogenase (EC 1.2.1.11). Genes: asd (CLV88_101748, A0A2P8FKU0)
  L-aspartate 4-semialdehyde + phosphate + NADP(+) = 4-phospho-L-aspartate + NADPH + H(+) [RHEA:24284]
Step 3 of 4: 4-hydroxy-tetrahydrodipicolinate synthase (EC 4.3.3.7). Genes: dapA (CLV88_11153, A0A2P8F9D2)
  L-aspartate 4-semialdehyde + pyruvate = (2S,4S)-4-hydroxy-2,3,4,5-tetrahydrodipicolinate + H2O + H(+) [RHEA:34171]
Step 4 of 4: 4-hydroxy-tetrahydrodipicolinate reductase (EC 1.17.1.8). Genes: dapB (CLV88_110104, A0A2P8F9Z7)
  (S)-2,3,4,5-tetrahydrodipicolinate + NAD(+) + H2O = (2S,4S)-4-hydroxy-2,3,4,5-tetrahydrodipicolinate + NADH + H(+) [RHEA:35323]
  (S)-2,3,4,5-tetrahydrodipicolinate + NADP(+) + H2O = (2S,4S)-4-hydroxy-2,3,4,5-tetrahydrodipicolinate + NADPH + H(+) [RHEA:35331]

Sub-pathway: LL-2,6-diaminopimelate from (S)-tetrahydrodipicolinate (succinylase route)
Step 1 of 3: 2,3,4,5-tetrahydropyridine-2,6-dicarboxylate N-succinyltransferase (EC 2.3.1.117). Genes: dapD (CLV88_12220, A0A2P8F4C6)
  (S)-2,3,4,5-tetrahydrodipicolinate + succinyl-CoA + H2O = (S)-2-succinylamino-6-oxoheptanedioate + CoA [RHEA:17325]
Step 3 of 3: succinyl-diaminopimelate desuccinylase (EC 3.5.1.18). Genes: dapE (CLV88_12215, A0A2P8F4E7)
  N-succinyl-(2S,6S)-2,6-diaminopimelate + H2O = (2S,6S)-2,6-diaminopimelate + succinate [RHEA:22608]

Sub-pathway: DL-2,6-diaminopimelate from LL-2,6-diaminopimelate
Step 1 of 1: diaminopimelate epimerase (EC 5.1.1.7). Genes: dapF (CLV88_114118, A0A2P8F867)
  (2S,6S)-2,6-diaminopimelate = meso-2,6-diaminopimelate [RHEA:15393]

Sub-pathway: L-lysine from DL-2,6-diaminopimelate
Step 1 of 1: diaminopimelate decarboxylase (EC 4.1.1.20). Genes: lysA (CLV88_104260, A0A2P8FER7)
  meso-2,6-diaminopimelate + H(+) = L-lysine + CO2 [RHEA:15101]
